A KEGG organism pathway
Organism: Acinetobacter indicus (Prokaryotes > Bacteria > other Gammaproteobacteria > Acinetobacter)
Genes are placed on KEGG's reference pathway by orthology. The organism may not use every step.

[Reaction sequence 1]
(1) Benzoate => (1R,6S)-1,6-Dihydroxycyclohexa-2,4-diene-1-carboxylate. Benzoate + NADH + H+ + Oxygen <=> (1R,6S)-1,6-Dihydroxycyclohexa-2,4-diene-1-carboxylate + NAD+ (R05621, EC 1.14.12.10). Catalysed by benzoate/toluate 1,2-dioxygenase subunit alpha: benA (CTZ23_07115); benzoate/toluate 1,2-dioxygenase subunit beta: benB (CTZ23_07110); benzoate/toluate 1,2-dioxygenase reductase component: CTZ23_07105.
(2) (1R,6S)-1,6-Dihydroxycyclohexa-2,4-diene-1-carboxylate => Catechol. (1R,6S)-1,6-Dihydroxycyclohexa-2,4-diene-1-carboxylate + NAD+ <=> Catechol + NADH + CO2 + H+ (R00813, EC 1.3.1.25). Catalysed by dihydroxycyclohexadiene carboxylate dehydrogenase: CTZ23_07100.
(3) New starting compound: Toluate => cis-1,2-Dihydroxy-4-methylcyclohexa-3,5-diene-1-carboxylate. Toluate + Oxygen + NADH + H+ <=> cis-1,2-Dihydroxy-4-methylcyclohexa-3,5-diene-1-carboxylate + NAD+ (R05290, EC 1.14.12.-). Catalysed by benzoate/toluate 1,2-dioxygenase subunit alpha: benA; benzoate/toluate 1,2-dioxygenase subunit beta: benB; benzoate/toluate 1,2-dioxygenase reductase component: CTZ23_07105.
(4) cis-1,2-Dihydroxy-4-methylcyclohexa-3,5-diene-1-carboxylate => 4-Methylcatechol. cis-1,2-Dihydroxy-4-methylcyclohexa-3,5-diene-1-carboxylate + NAD+ <=> 4-Methylcatechol + CO2 + NADH + H+ (R05292, EC 1.3.1.67). Catalysed by dihydroxycyclohexadiene carboxylate dehydrogenase: CTZ23_07100.
(5) New starting compound: o-Toluate => 1,2-Dihydroxy-6-methylcyclohexa-3,5-dienecarboxylate. o-Toluate + Oxygen + NADH + H+ <=> 1,2-Dihydroxy-6-methylcyclohexa-3,5-dienecarboxylate + NAD+ (R05428, EC 1.14.12.-). Catalysed by benzoate/toluate 1,2-dioxygenase subunit alpha: benA; benzoate/toluate 1,2-dioxygenase subunit beta: benB; benzoate/toluate 1,2-dioxygenase reductase component: CTZ23_07105.
(6) 1,2-Dihydroxy-6-methylcyclohexa-3,5-dienecarboxylate => 2,3-Dihydroxytoluene. 1,2-Dihydroxy-6-methylcyclohexa-3,5-dienecarboxylate + NAD+ <=> 2,3-Dihydroxytoluene + NADH + CO2 + H+ (R05314, EC 1.3.1.68). Catalysed by dihydroxycyclohexadiene carboxylate dehydrogenase: CTZ23_07100.
(7) New starting compound: m-Methylbenzoate => 1,6-Dihydroxy-5-methylcyclohexa-2,4-dienecarboxylate. m-Methylbenzoate + NADH + Oxygen + H+ <=> 1,6-Dihydroxy-5-methylcyclohexa-2,4-dienecarboxylate + NAD+ (R05665, EC 1.14.12.-). Catalysed by benzoate/toluate 1,2-dioxygenase subunit alpha: benA; benzoate/toluate 1,2-dioxygenase subunit beta: benB; benzoate/toluate 1,2-dioxygenase reductase component: CTZ23_07105.
(8) 1,6-Dihydroxy-5-methylcyclohexa-2,4-dienecarboxylate => 2,3-Dihydroxytoluene. 1,6-Dihydroxy-5-methylcyclohexa-2,4-dienecarboxylate + NAD+ <=> 2,3-Dihydroxytoluene + CO2 + NADH + H+ (R05309, EC 1.3.1.-). Catalysed by dihydroxycyclohexadiene carboxylate dehydrogenase: CTZ23_07100.

[Further reactions]
- Toluate => cis-1,2-Dihydroxy-4-methylcyclohexa-3,5-diene-1-carboxylate. Toluate + Oxygen + NADPH + H+ <=> cis-1,2-Dihydroxy-4-methylcyclohexa-3,5-diene-1-carboxylate + NADP+ (R05291, EC 1.14.12.-). Catalysed by benzoate/toluate 1,2-dioxygenase subunit alpha: benA; benzoate/toluate 1,2-dioxygenase subunit beta: benB; benzoate/toluate 1,2-dioxygenase reductase component: CTZ23_07105.
- cis-1,2-Dihydroxy-4-methylcyclohexa-3,5-diene-1-carboxylate => 4-Methylcatechol. cis-1,2-Dihydroxy-4-methylcyclohexa-3,5-diene-1-carboxylate + NADP+ <=> 4-Methylcatechol + CO2 + NADPH + H+ (R05293, EC 1.3.1.67). Catalysed by dihydroxycyclohexadiene carboxylate dehydrogenase: CTZ23_07100.

This pathway is Xylene degradation - Acinetobacter indicus.
KEGG pathway aid00622
Class: Metabolism > Xenobiotics biodegradation and metabolism

[Modules complete in this genome]
- Benzoate degradation, benzoate => catechol / methylbenzoate => methylcatechol (M00551)
